UDP-N-acetyl-alpha-D-glucosamine biosynthesis in Thalassobacillus cyri

Class: Nucleotide-sugar biosynthesis. Proteins placed by automatic annotation (unreviewed entries).

Sub-pathway: UDP-N-acetyl-alpha-D-glucosamine from N-acetyl-alpha-D-glucosamine 1-phosphate
Step 1 of 1: UDP-N-acetylglucosamine diphosphorylase (EC 2.7.7.23); glucosamine-1-phosphate N-acetyltransferase (EC 2.3.1.157). Genes: glmU (SAMN05421743_12725, A0A1H4HGA1)
  N-acetyl-alpha-D-glucosamine 1-phosphate + UTP + H(+) = UDP-N-acetyl-alpha-D-glucosamine + diphosphate [RHEA:13509]
  alpha-D-glucosamine 1-phosphate + acetyl-CoA = N-acetyl-alpha-D-glucosamine 1-phosphate + CoA + H(+) [RHEA:13725]
